A KEGG organism pathway
Organism: Candidatus Chlorohelix allophototropha (Prokaryotes > Bacteria > Chloroflexota > Chlorohelix)
Projected from a reference pathway through KEGG orthologs, so not all of it need apply to this organism.

Genes
OZ401_003363: CDC48 family AAA ATPase [K13525]
OZ401_004020: CDC48 family AAA ATPase [K13525]
htpG (OZ401_003975): molecular chaperone HtpG [K04079]
OZ401_001040: Hsp20/alpha crystallin family protein [K13993]
OZ401_001391: Hsp20/alpha crystallin family protein [K13993]

Name of this pathway: Protein processing in endoplasmic reticulum - Candidatus Chlorohelix allophototropha
KEGG pathway call04141
Class: Genetic Information Processing > Folding, sorting and degradation

The endoplasmic reticulum (ER) is a subcellular organelle where proteins are folded with the help of lumenal chaperones. Newly synthesized peptides enter the ER via the sec61 pore and are glycosylated. Correctly folded proteins are packaged into transport vesicles that shuttle them to the Golgi complex. Misfolded proteins are retained within the ER lumen in complex with molecular chaperones. Proteins that are terminally misfolded bind to BiP and are directed toward degradation through the proteasome in a process called ER-associated degradation (ERAD). Accumulation of misfolded proteins in the ER causes ER stress and activates a signaling pathway called the unfolded protein response (UPR). In certain severe situations, however, the protective mechanisms activated by the UPR are not sufficient to restore normal ER function and cells die by apoptosis.
